# Vesicle trafficking > post-Golgi trafficking > target membrane fusion > membrane fusion complexes > Qa-type SNARE components > SYP8-group component

Organism: Saccharum spontaneum
Source: MapMan bin assignment (PLAZA 5.0)

Genes assigned to this bin (6):
Sspon.05G0006530-1A, Sspon.05G0006530-4D, Sspon.05G0006530-3C, Sspon.05G0006530-1P, Sspon.05G0006530-2P, Sspon.05G0006530-2B

Identifier: 22.3.5.1.1.5
Parent bin: Vesicle trafficking > post-Golgi trafficking > target membrane fusion > membrane fusion complexes > Qa-type SNARE components
